Organism: Canis lupus familiaris
Source: Rat Genome Database Pathway Ontology annotations
Evidence codes: ISO sequence orthology

Genes annotated directly: ISO from SMPDB (4):
- REN (renin)
- AGT (angiotensinogen)
- ACE (angiotensin I converting enzyme)
- AGTR1 (angiotensin II receptor type 1)

Pathway: perindopril pharmacodynamics pathway
The pathway of perindopril-target interaction and of the biochemical or physiological responses to drug. The drug is an ACE inhibitor used for the treatment of hypertension and also for other cardiovascular and kidney diseases. Genetic variations can cause differences in the response of the organism to the drug.
Identifier: PW:0001718
Parent terms: is a ACE inhibitor pharmacodynamics pathway; is a perindopril drug pathway
